TCA cycle in Endozoicomonas atrinae WP70
Subsystem of EMBL GEMs Endozoicomonas atrinae WP70, a genome-scale metabolic model of Endozoicomonas atrinae WP70. It holds 3 reactions and 4 genes.
The model file names no subsystems; reactions are grouped by the subsystem or pathway that their identifiers have in BiGG, VMH, KEGG or MetaCyc, so a group may be only a fragment of its pathway.

- ATP + Bicarbonate + Pyruvate → ADP + H+ + Oxaloacetate + Phosphate in the cytosol. Pyruvate carboxylase (EC 6.4.1.1), encoded by WP_066017751.1.
- NAD+ + Dihydrolipoamide → H+ + NADH + Lipoamide in the cytosol. Pyruvate dehydrogenase (dihydrolipoamide dehydrogenase) reversible (EC 1.8.1.4), encoded by WP_066013622.1 or WP_066014525.1.
- 2-Oxoglutarate + H+ + Lipoamide ⇌ CO2 + S Succinyldihydrolipoamide in the cytosol. Oxoglutarate dehydrogenase (lipoamide) (EC 1.2.4.2), encoded by WP_066013692.1.

Genes: WP_066013692.1, WP_066017751.1, WP_066013622.1, WP_066014525.1